A KEGG organism pathway
Organism: Pteropus vampyrus (large flying fox) (Eukaryotes > Animals > Mammals > Chiroptera)
The steps and any description are KEGG's general ones. This genome's genes are matched to them by orthology.

[Reaction sequence 1]
(1) (25S)-3alpha,7alpha,12alpha-Trihydroxy-5beta-cholestan-26-oyl-CoA => (24E)-3alpha,7alpha,12alpha-Trihydroxy-5beta-cholest-24-enoyl-CoA. (25S)-3alpha,7alpha,12alpha-Trihydroxy-5beta-cholestan-26-oyl-CoA + Acceptor <=> (24E)-3alpha,7alpha,12alpha-Trihydroxy-5beta-cholest-24-enoyl-CoA + Reduced acceptor (R08735, EC 1.17.99.3). Catalysed by 3alpha,7alpha,12alpha-trihydroxy-5beta-cholestanoyl-CoA 24-hydroxylase: ACOX2 (105299837).
(2) (24E)-3alpha,7alpha,12alpha-Trihydroxy-5beta-cholest-24-enoyl-CoA => (24R,25R)-3alpha,7alpha,12alpha,24-Tetrahydroxy-5beta-cholestanoyl-CoA. (24R,25R)-3alpha,7alpha,12alpha,24-Tetrahydroxy-5beta-cholestanoyl-CoA <=> (24E)-3alpha,7alpha,12alpha-Trihydroxy-5beta-cholest-24-enoyl-CoA + H2O (R04813, EC 4.2.1.107). Catalysed by (3R)-3-hydroxyacyl-CoA dehydrogenase / 3a,7a,12a-trihydroxy-5b-cholest-24-enoyl-CoA hydratase / enoyl-CoA hydratase 2: HSD17B4 (105290860).
(3) (24R,25R)-3alpha,7alpha,12alpha,24-Tetrahydroxy-5beta-cholestanoyl-CoA => 3alpha,7alpha,12alpha-Trihydroxy-5beta-24-oxocholestanoyl-CoA. (24R,25R)-3alpha,7alpha,12alpha,24-Tetrahydroxy-5beta-cholestanoyl-CoA + NAD+ <=> 3alpha,7alpha,12alpha-Trihydroxy-5beta-24-oxocholestanoyl-CoA + NADH + H+ (R04812, EC 1.1.1.-). Catalysed by (3R)-3-hydroxyacyl-CoA dehydrogenase / 3a,7a,12a-trihydroxy-5b-cholest-24-enoyl-CoA hydratase / enoyl-CoA hydratase 2: HSD17B4.
(4) 3alpha,7alpha,12alpha-Trihydroxy-5beta-24-oxocholestanoyl-CoA => Choloyl-CoA. Propanoyl-CoA + Choloyl-CoA <=> CoA + 3alpha,7alpha,12alpha-Trihydroxy-5beta-24-oxocholestanoyl-CoA (R03719, EC 2.3.1.176). Catalysed by sterol carrier protein 2: SCP2 (105298974).
(5) New starting compound: (25S)-3alpha,7alpha-Dihydroxy-5beta-cholestanoyl-CoA => (24E)-3alpha,7alpha-Dihydroxy-5beta-cholest-24-enoyl-CoA. (25S)-3alpha,7alpha-Dihydroxy-5beta-cholestanoyl-CoA + Acceptor <=> (24E)-3alpha,7alpha-Dihydroxy-5beta-cholest-24-enoyl-CoA + Reduced acceptor (R08740, EC 1.17.99.3). Catalysed by 3alpha,7alpha,12alpha-trihydroxy-5beta-cholestanoyl-CoA 24-hydroxylase: ACOX2.
(6) (24E)-3alpha,7alpha-Dihydroxy-5beta-cholest-24-enoyl-CoA => (24R,25R)-3alpha,7alpha,24-Trihydroxy-5beta-cholestanoyl-CoA. (24E)-3alpha,7alpha-Dihydroxy-5beta-cholest-24-enoyl-CoA + H2O <=> (24R,25R)-3alpha,7alpha,24-Trihydroxy-5beta-cholestanoyl-CoA (R04809, EC 4.2.1.107). Catalysed by (3R)-3-hydroxyacyl-CoA dehydrogenase / 3a,7a,12a-trihydroxy-5b-cholest-24-enoyl-CoA hydratase / enoyl-CoA hydratase 2: HSD17B4.
(7) (24R,25R)-3alpha,7alpha,24-Trihydroxy-5beta-cholestanoyl-CoA => 3alpha,7alpha-Dihydroxy-5beta-24-oxocholestanoyl-CoA. (24R,25R)-3alpha,7alpha,24-Trihydroxy-5beta-cholestanoyl-CoA + NAD+ <=> 3alpha,7alpha-Dihydroxy-5beta-24-oxocholestanoyl-CoA + NADH + H+ (R04810, EC 1.1.1.-). Catalysed by (3R)-3-hydroxyacyl-CoA dehydrogenase / 3a,7a,12a-trihydroxy-5b-cholest-24-enoyl-CoA hydratase / enoyl-CoA hydratase 2: HSD17B4.
(8) 3alpha,7alpha-Dihydroxy-5beta-24-oxocholestanoyl-CoA => Chenodeoxycholoyl-CoA. Propanoyl-CoA + Chenodeoxycholoyl-CoA <=> CoA + 3alpha,7alpha-Dihydroxy-5beta-24-oxocholestanoyl-CoA (R04811, EC 2.3.1.176). Catalysed by sterol carrier protein 2: SCP2.

[Reaction sequence 2]
(1) Cholic acid => Choloyl-CoA. ATP + Cholic acid + CoA <=> AMP + Diphosphate + Choloyl-CoA (R02794, EC 6.2.1.7). Catalysed by solute carrier family 27 (fatty acid transporter), member 5: SLC27A5 (105308648).
(2) Choloyl-CoA => Taurocholate. Choloyl-CoA + Taurine <=> CoA + Taurocholate (R03720, EC 2.3.1.65). Catalysed by bile acid-CoA:amino acid N-acyltransferase: BAAT (105296259), 105296291.
(3) From the product of step 1: Choloyl-CoA => Glycocholate. Choloyl-CoA + Glycine <=> CoA + Glycocholate (R03718, EC 2.3.1.65). Catalysed by bile acid-CoA:amino acid N-acyltransferase: BAAT, 105296291.

[Reaction sequence 3 (genes listed for only part of it)]
(1) Cholesterol => 7alpha-Hydroxycholesterol. Cholesterol + Oxygen + [Reduced NADPH---hemoprotein reductase] <=> 7alpha-Hydroxycholesterol + [Oxidized NADPH---hemoprotein reductase] + H2O (R01463, EC 1.14.14.23). Catalysed by cholesterol 7alpha-monooxygenase: 105291411.
(2) 7alpha-Hydroxycholesterol => 7alpha-Hydroxycholest-4-en-3-one. 7alpha-Hydroxycholesterol + NAD+ <=> 7alpha-Hydroxycholest-4-en-3-one + NADH + H+ (R04263, EC 1.1.1.181). Catalysed by cholest-5-ene-3beta,7alpha-diol 3beta-dehydrogenase: HSD3B7 (105304516).
(3) 7alpha-Hydroxycholest-4-en-3-one => 4-Cholesten-7alpha,12alpha-diol-3-one. 7alpha-Hydroxycholest-4-en-3-one + [Reduced NADPH---hemoprotein reductase] + Oxygen <=> 4-Cholesten-7alpha,12alpha-diol-3-one + [Oxidized NADPH---hemoprotein reductase] + H2O (R04826, EC 1.14.14.139). Catalysed by sterol 12-alpha-hydroxylase: 105290391.
(4) 4-Cholesten-7alpha,12alpha-diol-3-one => 7alpha,12alpha-Dihydroxy-5beta-cholestan-3-one. 7alpha,12alpha-Dihydroxy-5beta-cholestan-3-one + NADP+ <=> 4-Cholesten-7alpha,12alpha-diol-3-one + NADPH + H+ (R04823, EC 1.3.1.3). Catalysed by 3-oxo-5-beta-steroid 4-dehydrogenase: AKR1D1 (105291623).
(5) 7alpha,12alpha-Dihydroxy-5beta-cholestan-3-one => 3alpha,7alpha,12alpha-Trihydroxy-5beta-cholestane. Reaction R04824 or R04825. No gene is listed for this step.
(6) 3alpha,7alpha,12alpha-Trihydroxy-5beta-cholestane => 3alpha,7alpha,12alpha,26-Tetrahydroxy-5beta-cholestane. 3alpha,7alpha,12alpha-Trihydroxy-5beta-cholestane + Oxygen + 2 H+ + 2 Reduced adrenal ferredoxin <=> 3alpha,7alpha,12alpha,26-Tetrahydroxy-5beta-cholestane + H2O + 2 Oxidized adrenal ferredoxin (R04807, EC 1.14.15.15). Catalysed by cholestanetriol 26-monooxygenase: 105291113.
(7) 3alpha,7alpha,12alpha,26-Tetrahydroxy-5beta-cholestane <=> 3alpha,7alpha,12alpha-Trihydroxy-5beta-cholestan-26-al (R08759, EC 1.14.15.15). Catalysed by cholestanetriol 26-monooxygenase: 105291113.
(8) 3alpha,7alpha,12alpha-Trihydroxy-5beta-cholestan-26-al => 3alpha,7alpha,12alpha-Trihydroxy-5beta-cholestanoate. 3alpha,7alpha,12alpha-Trihydroxy-5beta-cholestan-26-al + Oxygen + 2 H+ + 2 Reduced adrenal ferredoxin <=> 3alpha,7alpha,12alpha-Trihydroxy-5beta-cholestanoate + H2O + 2 Oxidized adrenal ferredoxin (R08761, EC 1.14.15.15). Catalysed by cholestanetriol 26-monooxygenase: 105291113.
(9) 3alpha,7alpha,12alpha-Trihydroxy-5beta-cholestanoate => (25R)-3alpha,7alpha,12alpha-Trihydroxy-5beta-cholestan-26-oyl-CoA. 3alpha,7alpha,12alpha-Trihydroxy-5beta-cholestanoate + ATP + CoA <=> (25R)-3alpha,7alpha,12alpha-Trihydroxy-5beta-cholestan-26-oyl-CoA + AMP + Diphosphate (R08733, EC 6.2.1.7). Catalysed by solute carrier family 27 (fatty acid transporter), member 5: SLC27A5.
(10) (25R)-3alpha,7alpha,12alpha-Trihydroxy-5beta-cholestan-26-oyl-CoA <=> (25S)-3alpha,7alpha,12alpha-Trihydroxy-5beta-cholestan-26-oyl-CoA (R08734, EC 5.1.99.4). Catalysed by alpha-methylacyl-CoA racemase: AMACR (105293846).
(11) (25S)-3alpha,7alpha,12alpha-Trihydroxy-5beta-cholestan-26-oyl-CoA => (24E)-3alpha,7alpha,12alpha-Trihydroxy-5beta-cholest-24-enoyl-CoA. Reaction R08735 (ACOX2), as in step 1 of reaction sequence 1.
(12) (24E)-3alpha,7alpha,12alpha-Trihydroxy-5beta-cholest-24-enoyl-CoA => (24R,25R)-3alpha,7alpha,12alpha,24-Tetrahydroxy-5beta-cholestanoyl-CoA. Reaction R04813 (HSD17B4), as in step 2 of reaction sequence 1.
(13) (24R,25R)-3alpha,7alpha,12alpha,24-Tetrahydroxy-5beta-cholestanoyl-CoA => 3alpha,7alpha,12alpha-Trihydroxy-5beta-24-oxocholestanoyl-CoA. Reaction R04812 (HSD17B4), as in step 3 of reaction sequence 1.
(14) 3alpha,7alpha,12alpha-Trihydroxy-5beta-24-oxocholestanoyl-CoA => Choloyl-CoA. Reaction R03719 (SCP2), as in step 4 of reaction sequence 1.
(15) Choloyl-CoA => Cholic acid. Choloyl-CoA + H2O <=> Cholic acid + CoA (R07296, EC 3.1.2.27). Catalysed by bile acid-CoA:amino acid N-acyltransferase: BAAT, 105296291; acyl-CoA thioesterase 8: ACOT8 (105298202).
(16) From the product of step 2: 7alpha-Hydroxycholest-4-en-3-one => 7alpha-Hydroxy-5beta-cholestan-3-one. 7alpha-Hydroxy-5beta-cholestan-3-one + NADP+ <=> 7alpha-Hydroxycholest-4-en-3-one + NADPH + H+ (R04817, EC 1.3.1.3). Catalysed by 3-oxo-5-beta-steroid 4-dehydrogenase: AKR1D1.
(17) 7alpha-Hydroxy-5beta-cholestan-3-one => 3alpha,7alpha-Dihydroxy-5beta-cholestane. Reaction R04818 or R04819. No gene is listed for this step.
(18) 3alpha,7alpha-Dihydroxy-5beta-cholestane => 3alpha,7alpha,26-Trihydroxy-5beta-cholestane. 3alpha,7alpha-Dihydroxy-5beta-cholestane + Oxygen + 2 H+ + 2 Reduced adrenal ferredoxin <=> 3alpha,7alpha,26-Trihydroxy-5beta-cholestane + H2O + 2 Oxidized adrenal ferredoxin (R04806, EC 1.14.15.15). Catalysed by cholestanetriol 26-monooxygenase: 105291113.
(19) 3alpha,7alpha,26-Trihydroxy-5beta-cholestane <=> 3alpha,7alpha-Dihydroxy-5beta-cholestan-26-al (R08758, EC 1.14.15.15). Catalysed by cholestanetriol 26-monooxygenase: 105291113.
(20) 3alpha,7alpha-Dihydroxy-5beta-cholestan-26-al => 3alpha,7alpha-Dihydroxy-5beta-cholestanate. 3alpha,7alpha-Dihydroxy-5beta-cholestan-26-al + Oxygen + 2 H+ + 2 Reduced adrenal ferredoxin <=> 3alpha,7alpha-Dihydroxy-5beta-cholestanate + H2O + 2 Oxidized adrenal ferredoxin (R08760, EC 1.14.15.15). Catalysed by cholestanetriol 26-monooxygenase: 105291113.
(21) 3alpha,7alpha-Dihydroxy-5beta-cholestanate => (25R)-3alpha,7alpha-Dihydroxy-5beta-cholestanoyl-CoA. 3alpha,7alpha-Dihydroxy-5beta-cholestanate + ATP + CoA <=> (25R)-3alpha,7alpha-Dihydroxy-5beta-cholestanoyl-CoA + AMP + Diphosphate (R08738, EC 6.2.1.7). Catalysed by solute carrier family 27 (fatty acid transporter), member 5: SLC27A5.
(22) (25R)-3alpha,7alpha-Dihydroxy-5beta-cholestanoyl-CoA <=> (25S)-3alpha,7alpha-Dihydroxy-5beta-cholestanoyl-CoA (R08739, EC 5.1.99.4). Catalysed by alpha-methylacyl-CoA racemase: AMACR.
(23) (25S)-3alpha,7alpha-Dihydroxy-5beta-cholestanoyl-CoA => (24E)-3alpha,7alpha-Dihydroxy-5beta-cholest-24-enoyl-CoA. Reaction R08740 (ACOX2), as in step 5 of reaction sequence 1.
(24) (24E)-3alpha,7alpha-Dihydroxy-5beta-cholest-24-enoyl-CoA => (24R,25R)-3alpha,7alpha,24-Trihydroxy-5beta-cholestanoyl-CoA. Reaction R04809 (HSD17B4), as in step 6 of reaction sequence 1.
(25) (24R,25R)-3alpha,7alpha,24-Trihydroxy-5beta-cholestanoyl-CoA => 3alpha,7alpha-Dihydroxy-5beta-24-oxocholestanoyl-CoA. Reaction R04810 (HSD17B4), as in step 7 of reaction sequence 1.
(26) 3alpha,7alpha-Dihydroxy-5beta-24-oxocholestanoyl-CoA => Chenodeoxycholoyl-CoA. Reaction R04811 (SCP2), as in step 8 of reaction sequence 1.
(27) Chenodeoxycholoyl-CoA => Chenodeoxycholate. Chenodeoxycholate + CoA <=> Chenodeoxycholoyl-CoA + H2O (R03974, EC 3.1.2.27). Catalysed by bile acid-CoA:amino acid N-acyltransferase: BAAT, 105296291; acyl-CoA thioesterase 8: ACOT8.

[Further reactions]
Cholesterol => Cerebrosterol. Cholesterol + [Reduced NADPH---hemoprotein reductase] + Oxygen <=> Cerebrosterol + [Oxidized NADPH---hemoprotein reductase] + H2O (R07207, EC 1.14.14.25). Catalysed by cholesterol 24-hydroxylase: 105302289.
Cerebrosterol => (24S)-Cholest-5-ene-3beta,7alpha,24-triol. Cerebrosterol + [Reduced NADPH---hemoprotein reductase] + Oxygen <=> (24S)-Cholest-5-ene-3beta,7alpha,24-triol + [Oxidized NADPH---hemoprotein reductase] + H2O (R07208, EC 1.14.14.26). Catalysed by 24-hydroxycholesterol 7alpha-hydroxylase: 105288516.
(24S)-Cholest-5-ene-3beta,7alpha,24-triol => 7alpha,24-Dihydroxy-4-cholesten-3-one. (24S)-Cholest-5-ene-3beta,7alpha,24-triol + NAD+ <=> 7alpha,24-Dihydroxy-4-cholesten-3-one + NADH + H+ (R08721, EC 1.1.1.181). Catalysed by cholest-5-ene-3beta,7alpha-diol 3beta-dehydrogenase: HSD3B7.
Cholesterol => 25-Hydroxycholesterol. Cholesterol + Reduced acceptor + Oxygen <=> 25-Hydroxycholesterol + Acceptor + H2O (R07218, EC 1.14.99.38). Catalysed by cholesterol 25-hydroxylase: CH25H (105293103).
25-Hydroxycholesterol => Cholest-5-ene-3beta,7alpha,25-triol. 25-Hydroxycholesterol + [Reduced NADPH---hemoprotein reductase] + Oxygen <=> Cholest-5-ene-3beta,7alpha,25-triol + [Oxidized NADPH---hemoprotein reductase] + H2O (R07209, EC 1.14.14.29). Catalysed by 25/26-hydroxycholesterol 7alpha-hydroxylase: 105295064.
Cholest-5-ene-3beta,7alpha,25-triol => 7alpha,25-Dihydroxy-4-cholesten-3-one. Cholest-5-ene-3beta,7alpha,25-triol + NAD+ <=> 7alpha,25-Dihydroxy-4-cholesten-3-one + NADH + H+ (R08723, EC 1.1.1.181). Catalysed by cholest-5-ene-3beta,7alpha-diol 3beta-dehydrogenase: HSD3B7.
Cholesterol => Cholest-5-ene-3beta,26-diol. Cholesterol + Oxygen + 2 H+ + 2 Reduced adrenal ferredoxin <=> Cholest-5-ene-3beta,26-diol + H2O + 2 Oxidized adrenal ferredoxin (R08505, EC 1.14.15.15). Catalysed by cholestanetriol 26-monooxygenase: 105291113.
Cholest-5-ene-3beta,26-diol => 7alpha,27-Dihydroxycholesterol. Cholest-5-ene-3beta,26-diol + [Reduced NADPH---hemoprotein reductase] + Oxygen <=> 7alpha,27-Dihydroxycholesterol + [Oxidized NADPH---hemoprotein reductase] + H2O (R07372, EC 1.14.14.23, 1.14.14.29). Catalysed by cholesterol 7alpha-monooxygenase: 105291411; 25/26-hydroxycholesterol 7alpha-hydroxylase: 105295064.
7alpha,27-Dihydroxycholesterol => 7alpha,26-Dihydroxy-4-cholesten-3-one. 7alpha,27-Dihydroxycholesterol + NAD+ <=> 7alpha,26-Dihydroxy-4-cholesten-3-one + NADH + H+ (R08724, EC 1.1.1.181). Catalysed by cholest-5-ene-3beta,7alpha-diol 3beta-dehydrogenase: HSD3B7.
3beta-Hydroxy-5-cholestenoate => 3beta,7alpha-Dihydroxy-5-cholestenoate. 3beta-Hydroxy-5-cholestenoate + Oxygen + NADPH + H+ <=> 3beta,7alpha-Dihydroxy-5-cholestenoate + NADP+ + H2O (R08727, EC 1.14.14.29). Catalysed by 25/26-hydroxycholesterol 7alpha-hydroxylase: 105295064.
3beta,7alpha-Dihydroxy-5-cholestenoate => 7alpha-Hydroxy-3-oxo-4-cholestenoate. 3beta,7alpha-Dihydroxy-5-cholestenoate + NAD+ <=> 7alpha-Hydroxy-3-oxo-4-cholestenoate + NADH + H+ (R08728, EC 1.1.1.181). Catalysed by cholest-5-ene-3beta,7alpha-diol 3beta-dehydrogenase: HSD3B7.
3alpha,7alpha-Dihydroxy-5beta-cholestane => 3alpha,7alpha,12alpha-Trihydroxy-5beta-cholestane. 3alpha,7alpha-Dihydroxy-5beta-cholestane + [Reduced NADPH---hemoprotein reductase] + Oxygen <=> 3alpha,7alpha,12alpha-Trihydroxy-5beta-cholestane + [Oxidized NADPH---hemoprotein reductase] + H2O (R07204, EC 1.14.14.139). Catalysed by sterol 12-alpha-hydroxylase: 105290391.
Glycine + Chenodeoxycholoyl-CoA => Glycochenodeoxycholate. Chenodeoxycholoyl-CoA + Glycine <=> Glycochenodeoxycholate + CoA (R08744, EC 2.3.1.65). Catalysed by bile acid-CoA:amino acid N-acyltransferase: BAAT, 105296291.
Chenodeoxycholate => Chenodeoxycholoyl-CoA. Chenodeoxycholoyl-CoA + AMP + Diphosphate <=> Chenodeoxycholate + CoA + ATP (R08743, EC 6.2.1.7). Catalysed by solute carrier family 27 (fatty acid transporter), member 5: SLC27A5.
Taurine + Chenodeoxycholoyl-CoA => Taurochenodeoxycholate. Chenodeoxycholoyl-CoA + Taurine <=> Taurochenodeoxycholate + CoA (R08745, EC 2.3.1.65). Catalysed by bile acid-CoA:amino acid N-acyltransferase: BAAT, 105296291.

[Compounds on the reference map, across all species]
Glycine; Cholesterol; Taurine; Cholic acid; 3alpha,7alpha,12alpha-Trihydroxy-5beta-cholestan-26-al; Choloyl-CoA; Glycocholate; Chenodeoxycholate; 7alpha-Hydroxycholesterol; 3alpha,7alpha-Dihydroxy-5beta-cholestanate; 3alpha,7alpha,12alpha-Trihydroxy-5beta-cholestanoate; Taurocholate; Chenodeoxycholoyl-CoA; 3alpha,7alpha,26-Trihydroxy-5beta-cholestane; 3alpha,7alpha-Dihydroxy-5beta-cholestan-26-al; 3alpha,7alpha,12alpha,26-Tetrahydroxy-5beta-cholestane; (24E)-3alpha,7alpha-Dihydroxy-5beta-cholest-24-enoyl-CoA; (24R,25R)-3alpha,7alpha,24-Trihydroxy-5beta-cholestanoyl-CoA; 3alpha,7alpha-Dihydroxy-5beta-24-oxocholestanoyl-CoA; 7alpha-Hydroxy-5beta-cholestan-3-one; 3alpha,7alpha-Dihydroxy-5beta-cholestane; 7alpha,12alpha-Dihydroxy-5beta-cholestan-3-one; 3alpha,7alpha,12alpha-Trihydroxy-5beta-cholestane; 7alpha-Hydroxycholest-4-en-3-one; (24E)-3alpha,7alpha,12alpha-Trihydroxy-5beta-cholest-24-enoyl-CoA; Taurochenodeoxycholate; Glycochenodeoxycholate; 3alpha,7alpha,12alpha-Trihydroxy-5beta-24-oxocholestanoyl-CoA; 5beta-Cyprinolsulfate; 7alpha,27-Dihydroxycholesterol; Cerebrosterol; (24S)-Cholest-5-ene-3beta,7alpha,24-triol; 25-Hydroxycholesterol; Cholest-5-ene-3beta,7alpha,25-triol; Cholest-5-ene-3beta,26-diol; (25R)-3alpha,7alpha,12alpha-Trihydroxy-5beta-cholestan-26-oyl-CoA; (24R,25R)-3alpha,7alpha,12alpha,24-Tetrahydroxy-5beta-cholestanoyl-CoA; 7alpha,24-Dihydroxy-4-cholesten-3-one; 7alpha,25-Dihydroxy-4-cholesten-3-one; 3beta-Hydroxy-5-cholestenoate; 3beta,7alpha-Dihydroxy-5-cholestenoate; 7alpha,26-Dihydroxy-4-cholesten-3-one; 7alpha-Hydroxy-3-oxo-4-cholestenoate; 4-Cholesten-7alpha,12alpha-diol-3-one; (25S)-3alpha,7alpha,12alpha-Trihydroxy-5beta-cholestan-26-oyl-CoA; (25R)-3alpha,7alpha-Dihydroxy-5beta-cholestanoyl-CoA; (25S)-3alpha,7alpha-Dihydroxy-5beta-cholestanoyl-CoA

The pathway described above: Primary bile acid biosynthesis - Pteropus vampyrus (large flying fox)
KEGG pathway pvp00120
Class: Metabolism > Lipid metabolism

Bile acids are steroid carboxylic acids derived from cholesterol in vertebrates. The primary bile acids, cholic acid and chenodeoxycholic acid, are synthesized in the liver and conjugated with taurine or glycine before secretion via bile into the intestine. The conversion from cholesterol to cholic and chenodeoxycholic acids involves four steps: 1) the initiation of synthesis by 7alpha-hydroxylation of sterol precursors, 2) further modifications to the ring structures, 3) side-chain oxidation and shortening (cleavage) by three carbons, and 4) conjugation of the bile acid with taurine or glycine.

[Modules complete in this genome]
Conjugated bile acid biosynthesis, cholate => taurocholate/glycocholate (M00106)
beta-Oxidation, peroxisome, tri/dihydroxycholestanoyl-CoA => choloyl/chenodeoxycholoyl-CoA (M00862)

[Related pathways]
Steroid biosynthesis
